Lipoprotein biosynthesis (diacylglyceryl transfer) in Pseudonocardia alni

Class: Protein modification. Proteins placed by automatic annotation (unreviewed entries).

Member: phosphatidylglycerol--prolipoprotein diacylglyceryl transferase (EC 2.5.1.145). Genes: lgt (HDA37_000923, A0A852VUH6)
  L-cysteinyl-[prolipoprotein] + a 1,2-diacyl-sn-glycero-3-phospho-(1'-sn-glycerol) = an S-1,2-diacyl-sn-glyceryl-L-cysteinyl-[prolipoprotein] + sn-glycerol 1-phosphate + H(+) [RHEA:56712]
